A KEGG organism pathway
Organism: Daphnia magna (water flea) (Eukaryotes > Animals > other Arthropods > Crustaceans)
Genes are placed on KEGG's reference pathway by orthology. The organism may not use every step.

Reactions
* Succinate + Quinone => Fumarate + Hydroquinone. Quinone + Succinate <=> Hydroquinone + Fumarate (R02164, EC 1.3.5.1). Catalysed by succinate dehydrogenase (ubiquinone) flavoprotein subunit: SdhA (116921459); succinate dehydrogenase (ubiquinone) iron-sulfur subunit: SdhB (116918443); succinate dehydrogenase (ubiquinone) cytochrome b560 subunit: 116925893, 116928989; succinate dehydrogenase (ubiquinone) membrane anchor subunit: SdhD (116920801).
* Ubiquinone + NADH + H+ => Ubiquinol + NAD+. Ubiquinone + NADH + H+ + 4 H+ <=> Ubiquinol + NAD+ + 4 H+ (R11945, EC 7.1.1.2). Catalysed by NADH-ubiquinone oxidoreductase chain 1: ND1 (24147219); NADH-ubiquinone oxidoreductase chain 2: ND2 (24147202); NADH-ubiquinone oxidoreductase chain 3: ND3 (24147209); NADH-ubiquinone oxidoreductase chain 4: ND4 (24147216); NADH-ubiquinone oxidoreductase chain 4L: ND4L (24147192); NADH-ubiquinone oxidoreductase chain 5: ND5 (24147215); NADH-ubiquinone oxidoreductase chain 6: ND6 (24147218); NADH dehydrogenase (ubiquinone) Fe-S protein 1: ND-75 (116930850); NADH dehydrogenase (ubiquinone) Fe-S protein 2: ND-49 (116929665); NADH dehydrogenase (ubiquinone) Fe-S protein 3: 116936681, 123477461; NADH dehydrogenase (ubiquinone) Fe-S protein 8: ND-23 (116928005); NADH dehydrogenase (ubiquinone) flavoprotein 1: ND-51 (116922320); NADH dehydrogenase (ubiquinone) flavoprotein 2: ND-24 (116916535).
* Ubiquinone + Succinate <=> Ubiquinol + Fumarate (R13223, EC 1.3.5.1). Catalysed by succinate dehydrogenase (ubiquinone) flavoprotein subunit: SdhA; succinate dehydrogenase (ubiquinone) iron-sulfur subunit: SdhB.

Other genes on the map
* ND-18 (116925820): NADH dehydrogenase [ubiquinone] iron-sulfur protein 4, mitochondrial [K03937]
* ND-15 (116928895): uncharacterized protein LOC116928895 [K03938]
* ND-13A (116916333): NADH dehydrogenase [ubiquinone] iron-sulfur protein 6, mitochondrial [K03939]
* ND-B8 (116918025): NADH dehydrogenase [ubiquinone] 1 alpha subcomplex subunit 2 [K03946]
* ND-MLRQ (116924755): cytochrome c oxidase subunit NDUFA4 [K03948]
* ND-13B (116925229): NADH dehydrogenase [ubiquinone] 1 alpha subcomplex subunit 5 [K03949]
* ND-B14 (116920816): NADH dehydrogenase [ubiquinone] 1 alpha subcomplex subunit 6 [K03950]
* 116918208: NADH dehydrogenase [ubiquinone] 1 alpha subcomplex subunit 7 [K03951]
* ND-19 (116929143): NADH dehydrogenase [ubiquinone] 1 alpha subcomplex subunit 8 [K03952]
* ND-39 (116926395): NADH dehydrogenase [ubiquinone] 1 alpha subcomplex subunit 9, mitochondrial [K03953]
* ND-42 (116931226): NADH dehydrogenase [ubiquinone] 1 alpha subcomplex subunit 10, mitochondrial [K03954]
* ND-ACP (116918366): acyl carrier protein, mitochondrial [K03955]
* ND-B14.7 (116927443): NADH dehydrogenase [ubiquinone] 1 alpha subcomplex subunit 11 [K03956]
* ND-B17.2 (116929551): probable NADH dehydrogenase [ubiquinone] 1 alpha subcomplex subunit 12 [K11352]
* ND-B16.6 (116935781): NADH dehydrogenase [ubiquinone] 1 alpha subcomplex subunit 13 [K11353]
* 116925380: NADH dehydrogenase [ubiquinone] 1 beta subcomplex subunit 2, mitochondrial [K03958]
* 116920846: NADH dehydrogenase [ubiquinone] 1 beta subcomplex subunit 3 [K03959]
* 123471036: NADH dehydrogenase [ubiquinone] 1 beta subcomplex subunit 3-like [K03959]
* 116930546: uncharacterized protein LOC116930546 [K03960]
* 123467168: uncharacterized protein LOC123467168 [K03960]
* ND-SGDH (116930659): NADH dehydrogenase [ubiquinone] 1 beta subcomplex subunit 5, mitochondrial isoform X1 [K03961]
* ND-B17 (116925947): uncharacterized protein LOC116925947 [K03962]
* ND-B18 (116932321): NADH dehydrogenase [ubiquinone] 1 beta subcomplex subunit 7 [K03963]
* ND-ASHI (123475607): NADH dehydrogenase [ubiquinone] 1 beta subcomplex subunit 8, mitochondrial-like [K03964]
* ND-B22 (116927372): NADH dehydrogenase [ubiquinone] 1 beta subcomplex subunit 9 [K03965]
* ND-PDSW (116915852): NADH dehydrogenase [ubiquinone] 1 beta subcomplex subunit 10 [K03966]
* NP15.6 (116920728): NADH dehydrogenase [ubiquinone] 1 beta subcomplex subunit 11, mitochondrial [K11351]
* ND-B14.5B (116933833): NADH dehydrogenase [ubiquinone] 1 subunit C2 isoform X1 [K03968]
* RFeSP (116917550): cytochrome b-c1 complex subunit Rieske, mitochondrial [K00411; EC 7.1.1.8]
* CYTB (24147194): cytochrome b [K00412]
* Cyt-c1 (116916328): cytochrome c1, heme protein, mitochondrial [K00413]
* UQCR-C2 (116927371): cytochrome b-c1 complex subunit 2, mitochondrial [K00415]
* 116932833: cytochrome b-c1 complex subunit 6, mitochondrial [K00416]
* 116929385: cytochrome b-c1 complex subunit 7 [K00417]
* UQCR-Q (116925936): cytochrome b-c1 complex subunit 8 [K00418]
* Cox10 (116915984): protoheme IX farnesyltransferase, mitochondrial [K02257; EC 2.5.1.141]
* COX3 (24147189): cytochrome c oxidase subunit III [K02262]
* COX1 (24147205): cytochrome c oxidase subunit I [K02256; EC 7.1.1.9]
* COX2 (24147206): cytochrome c oxidase subunit II [K02261]
* 116916915: cytochrome c oxidase subunit 4 isoform 1, mitochondrial [K02263]
* COX5A (116931829): cytochrome c oxidase subunit 5A, mitochondrial [K02264]
* 116916306: cytochrome c oxidase subunit 5B, mitochondrial [K02265]
* levy (116927231): cytochrome c oxidase subunit 6A2, mitochondrial [K02266]
* cype (116929588): cytochrome c oxidase subunit 6C [K02268]
* 116929213: uncharacterized protein LOC116929213 [K02270]
* Cox11 (116931137): cytochrome c oxidase assembly protein COX11, mitochondrial [K02258]
* 116918563: cytochrome c oxidase assembly protein COX15 homolog [K02259; EC 1.17.99.9]
* 116918238: cytochrome c-2 [K08738]
* blw (116934894): ATP synthase subunit alpha, mitochondrial [K02132]
* ATPsynbeta (116919145): ATP synthase subunit beta, mitochondrial [K02133; EC 7.1.2.2]
* ATPsyndelta (116930086): ATP synthase subunit delta, mitochondrial [K02134]
* ATPsynO (116936472): ATP synthase subunit O, mitochondrial [K02137]
* ATP6 (24147188): ATP synthase F0 subunit 6 [K02126]
* ATPsynB (116922184): ATP synthase subunit b, mitochondrial [K02127]
* ATPsynC (116923005): ATP synthase lipid-binding protein, mitochondrial isoform X1 [K02128]
* 116921037: ATP synthase subunit d, mitochondrial [K02138]
* 123471460: ATP synthase subunit d, mitochondrial-like [K02138]
* ATPsynE (116917518): ATP synthase subunit e, mitochondrial [K02129]
* ATPsynF (116918970): LOW QUALITY PROTEIN: putative ATP synthase subunit f, mitochondrial [K02130]
* ATPsynG (116921148): ATP synthase subunit g, mitochondrial [K02140]
* 116926162: ATP synthase-coupling factor 6, mitochondrial [K02131]
* ATP8 (24147208): ATP synthase F0 subunit 8 [K02125]
* 116919536: V-type proton ATPase catalytic subunit [K02145; EC 7.1.2.2]
* Vha55 (116929971): V-type proton ATPase subunit [K02147]
* Vha44 (116919561): V-type proton ATPase subunit [K02148]

Name of this pathway: Oxidative phosphorylation - Daphnia magna (water flea)
KEGG pathway dmk00190
Class: Metabolism > Energy metabolism

Modules complete in this genome
* NADH:ubiquinone oxidoreductase, mitochondria (M00142)
* Succinate dehydrogenase (ubiquinone) (M00148)
* Cytochrome bc1 complex respiratory unit (M00151)
